Spermidine biosynthesis in Aquitalea palustris

Class: Amine and polyamine biosynthesis. Proteins placed by automatic annotation (unreviewed entries).

Sub-pathway: spermidine from putrescine
Step 1 of 1: spermidine synthase (EC 2.5.1.16). Genes: speE (EAY64_16240, A0A454JF27)
  S-adenosyl 3-(methylsulfanyl)propylamine + putrescine = S-methyl-5'-thioadenosine + spermidine + H(+) [RHEA:12721]
